A KEGG organism pathway
Organism: Thermosynechococcus sichuanensis (Prokaryotes > Bacteria > Cyanobacteriota > Thermosynechococcus)
The steps and any description are KEGG's general ones. This genome's genes are matched to them by orthology.
Only part of this genome's gene assignments is listed here.

## Genes
secA (D3A95_10800): preprotein translocase subunit SecA [K03070; EC 7.4.2.8]
secE (D3A95_05895): preprotein translocase subunit SecE [K03073]
secF (D3A95_00095): preprotein translocase subunit SecF [K03074]
secG (D3A95_00775): preprotein translocase subunit SecG [K03075]
secY (D3A95_09835): preprotein translocase subunit SecY [K03076]
ffh (D3A95_06350): signal recognition particle subunit SRP54 [K03106; EC 3.6.5.4]
ftsY (D3A95_04490): fused signal recognition particle receptor [K03110]
tatC (D3A95_04380): sec-independent protein translocase protein TatC [K03118]
yidC (D3A95_05215): YidC/Oxa1 family membrane protein insertase [K03217]

This pathway is Bacterial secretion system - Thermosynechococcus sichuanensis.
KEGG pathway tsq03070
Class: Environmental Information Processing > Membrane transport

Gram-negative bacteria secrete a wide range of proteins whose functions include biogenesis of organelles, such as pilli and flagella, nutrient acquisition, virulence, and efflux of drugs and other toxins. Six distinct secretion systems have been shown to mediate protein export through the inner and outer membranes of Gram-negative bacteria. These pathways are highly conserved throughout the Gram-negative bacterial species. In Gram-positive bacteria, secreted proteins are commonly translocated across the single membrane by the Sec pathway or the two-arginine (Tat) pathway.
